Stard3
Organism: Rattus norvegicus (translated from human by orthology)
Evidence: text mining, prediction, high-throughput screens or automatic expansion of pathway diagrams; not curated as such by hand
Identifier: A0A9K3Y7H2

Text-mined or predicted regulation:
Transcription factors without a cited paper, each regulates transcription of Stard3: A0A8I5ZMQ8, A6IHU9, Egr1, Esr1, Ets1, Fos, Hnf4a, Prdm14, Zfp263 [PAZAR, DoRothEA confidence D]; A6IQQ6, Ehf [ReMap, DoRothEA confidence D]; E2f4 [JASPAR, PAZAR, DoRothEA confidence C]